Styrene degradation - Streptomyces cinnabarinus
KEGG pathway scir00643
Organism: Streptomyces cinnabarinus (Prokaryotes > Bacteria > Actinomycetota > Streptomyces)
Derived from the reference map by orthology, which does not show that the pathway is active here.
Class: Metabolism > Xenobiotics biodegradation and metabolism

[Reactions]
* Homogentisate => 4-Maleylacetoacetate. Homogentisate + Oxygen <=> 4-Maleylacetoacetate (R02519, EC 1.13.11.5). Catalysed by homogentisate 1,2-dioxygenase: hmgA (STRCI_001798).
* 4-Fumarylacetoacetate => Fumarate + Acetoacetate. Acetoacetate + Fumarate <=> 4-Fumarylacetoacetate + H2O (R01364, EC 3.7.1.2). Catalysed by fumarylacetoacetase: fahA (STRCI_004766).
* Acrylamide => Acrylic acid. Acrylic acid + Ammonia <=> Acrylamide + H2O (R05551, EC 3.5.1.4). Catalysed by amidase: STRCI_007060, STRCI_007149.
* Phenylacetaldehyde => Phenylacetic acid. Phenylacetaldehyde + NAD+ + H2O <=> Phenylacetic acid + NADH + H+ (R02536, EC 1.2.1.39). Catalysed by phenylacetaldehyde dehydrogenase: STRCI_007925.
* 2-Phenylacetamide => Phenylacetic acid. 2-Phenylacetamide + H2O <=> Phenylacetic acid + Ammonia (R02540, EC 3.5.1.4). Catalysed by amidase: STRCI_007060, STRCI_007149.

[Compounds on the reference map, across all species]
Fumarate; Acetoacetate; (S)-Lactate; Acrylic acid; Homogentisate; 2-Hydroxy-2,4-pentadienoate; Phenylacetaldehyde; Lactoyl-CoA; Propenoyl-CoA; 4-Maleylacetoacetate; 4-Fumarylacetoacetate; Acrylamide; Acrylonitrile; 2-Phenylacetamide; 3-Hydroxyphenylacetate; 2-Hydroxyphenylacetate; Styrene; Styrene-cis-2,3-dihydrodiol; 3-Vinylcatechol; Phenylacetic acid; 2-Hydroxy-6-oxoocta-2,4,7-trienoate; Phenylacetonitrile; (Z)-Phenylacetaldehyde oxime; (S)-2-Phenyloxirane

[Related pathways]
* Citrate cycle (TCA cycle); Phenylalanine metabolism; Benzoate degradation; Pyruvate metabolism; Propanoate metabolism
